A KEGG organism pathway
Organism: Dokdonella koreensis (Prokaryotes > Bacteria > other Gammaproteobacteria > Dokdonella)
The steps and any description are KEGG's general ones. This genome's genes are matched to them by orthology.

Genes:
  I596_2525: Chemotaxis response regulator containing a CheY-like receiver domain and a methylesterase domain [K03412; EC 3.1.1.61, 3.5.1.44]
  I596_2526: Chemotaxis protein methyltransferase CheR [K00575; EC 2.1.1.80]

Name of this pathway: Bacterial chemotaxis - Dokdonella koreensis
KEGG pathway dko02030
Class: Cellular Processes > Cell motility

Chemotaxis is the process by which cells sense chemical gradients in their environment and then move towards more favorable conditions. In chemotaxis, events at the receptors control autophosphorylation of the CheA histidine kinase, and the phosphohistidine is the substrate for the response regulator CheY, which catalyzes the transfer of the phosphoryl group to a conserved aspartate. The resulting CheY-P can interact with the switch mechanism in the motor. This interaction causes a change in behavior, such as in direction or speed of rotation of flagella.
